Organism: Lupinus albus
Source: MapMan bin assignment (PLAZA 5.0)

Genes assigned to this bin (1):
- Lalb_Chr14g0364721

MapMan bin: RNA processing > pre-mRNA splicing > U2-type-intron-specific major spliceosome > U5 small nuclear ribonucleoprotein particle (snRNP) > protein factor (snRNP40/U5-40kDa)
Identifier: 16.2.1.4.3
Parent bin: RNA processing > pre-mRNA splicing > U2-type-intron-specific major spliceosome > U5 small nuclear ribonucleoprotein particle (snRNP)
